CRISPR-Cas system in Desulforapulum autotrophicum HRM2

Genome GCF_000020365.1 (Thermodesulfobacteriota); 8 of 46 orthologous groups present.

- Cas3, CRISPR-Cas type I system-associated endonuclease/helicase Cas3 (COG1203): HRM2_RS02730 (WP_012662915.1, 753 aa)
- Cas2, CRISPR/Cas system-associated endoribonuclease Cas2 (COG1343): HRM2_RS02700 (WP_012662909.1, 98 aa)
- Cas4, CRISPR/Cas system-associated exonuclease Cas4, RecB family (COG1468): HRM2_RS02735 (WP_012662916.1, 202 aa)
- Cas1, CRISPR-Cas system-associated integrase Cas1 (COG1518): HRM2_RS02695 (WP_012662908.1, 338 aa)
- Cas5, CRISPR/Cas system-associated protein Cas5, RAMP superfamily (COG1688): HRM2_RS24875 (WP_083776501.1, 291 aa)
- Csa3, CRISPR-associated protein Csa3, CARF domain (COG3415): HRM2_RS10415 (WP_015903974.1, 336 aa)
- Cas7, CRISPR-Cas system type I effector complex subunit Cas7,  RAMP superfamily (COG3649): HRM2_RS02720 (WP_012662913.1, 310 aa)
- Cas8b1, CRISPR-Cas system type I-B effector complex large subunit Cas8b1 (COG5938): HRM2_RS02710 (WP_012662911.1, 516 aa)
Not found in this genome: Csm5 (COG1332), Cmr4 (COG1336), Csm3 (COG1337), Cas10 (COG1353), Cmr1 (COG1367), Csm2 (COG1421), Csx1 (COG1517), Csm4 (COG1567), Cas6 (COG1583), Cmr6 (COG1604), Cmr3 (COG1769), Cas7 (COG1857), Cas3 (COG2254), Cmr5 (COG3337), Cas9 (COG3513), Csm6 (COG4006), Cas4 (COG4343), Cas6a (COG5551), Cas10d (COG5930), Cas12a (COG5931), Cas3f (COG5932), Cas5f (COG5933), Cas6e (COG5934), Cas6f (COG5935), Cas7f (COG5936), Cas8a4 (COG5937), Cas8b2 (COG5939), Cas8b3 (COG5940), Cas8c (COG5941), Cas8e (COG5942), Cas8f (COG5943), Cas8g1 (COG5944), Csb1gr7 (COG5945), Csb5gr5 (COG5946), Csc1gr5 (COG5947), Csc2gr7 (COG5948), Cse2gr11 (COG5949), Csx10gr5 (COG5950)
